EMBL GEMs Shewanella colwelliana ATCC 39565: Lipids
Organism: Shewanella colwelliana ATCC 39565
4 reactions and 1 gene.
The model file names no subsystems; reactions are grouped by the subsystem or pathway that their identifiers have in BiGG, VMH, KEGG or MetaCyc, so a group may be only a fragment of its pathway.

1. Acetyl CoA C acyltransferase  decanoyl CoA (ACACT5r_1), EC 2.3.1.16
   Acetyl-CoA + Decanoyl CoA <=> 3-Oxododecanoyl-CoA + CoA  (cytosol)

2. Acetyl CoA C acyltransferase  dodecanoyl CoA (ACACT6r_1)
   Acetyl-CoA + Dodecanoyl CoA n C120CoA <=> 3-Oxotetradecanoyl-CoA + CoA  (cytosol)

3. Acyl CoA dehydrogenase  decanoyl CoA (ACOAD4_1), EC 1.1.1, 1.3.99.3
   NAD+ + Decanoyl CoA <=> Trans-Dec-2-enoyl-CoA + H+ + NADH  (cytosol)
   Genes: WP_028764899.1

4. Acyl CoA dehydrogenase  dodecanoyl CoA (ACOAD5_1)
   NAD+ + Dodecanoyl CoA n C120CoA <=> H+ + NADH + Trans Dodec 2 enoyl CoA  (cytosol)
   Genes: WP_028764899.1